Organism: Psychrosphaera saromensis. Proteins placed by automatic annotation (unreviewed entries).

Other members. Genes: lspA (BTO11_15980, A0A2S7UYD1)

Pathway: lipoprotein biosynthesis (signal peptide cleavage) (protein modification) in Psychrosphaera saromensis.
